# O-Antigen nucleotide sugar biosynthesis - Parazoarcus communis
KEGG pathway acom00541
Organism: Parazoarcus communis (Prokaryotes > Bacteria > Betaproteobacteria > Parazoarcus)
Projected from a reference pathway through KEGG orthologs, so not all of it need apply to this organism.
Class: Metabolism > Glycan biosynthesis and metabolism

ADP-LDmanHep biosynthesis, sedoheptulose-7P => ADP-LDmanHep (module M00064, complete in this genome)
Step 1: Sedoheptulose 7-phosphate <=> D-glycero-beta-D-manno-Heptose 7-phosphate (R05645, EC 5.3.1.28). Catalysed by D-sedoheptulose 7-phosphate isomerase: CEW83_18345.
Step 2: D-glycero-beta-D-manno-Heptose 7-phosphate => D-glycero-beta-D-manno-Heptose 1,7-bisphosphate. ATP + D-glycero-beta-D-manno-Heptose 7-phosphate <=> ADP + D-glycero-beta-D-manno-Heptose 1,7-bisphosphate (R05646, EC 2.7.1.167). Catalysed by D-glycero-beta-D-manno-heptose-7-phosphate kinase: rfaE1 (CEW83_17855).
Step 3: D-glycero-beta-D-manno-Heptose 1,7-bisphosphate => D-glycero-beta-D-manno-Heptose 1-phosphate. D-glycero-beta-D-manno-Heptose 1,7-bisphosphate + H2O <=> D-glycero-beta-D-manno-Heptose 1-phosphate + Orthophosphate (R05647, EC 3.1.3.82). Catalysed by D-glycero-D-manno-heptose 1,7-bisphosphate phosphatase: CEW83_10975.
Step 4: D-glycero-beta-D-manno-Heptose 1-phosphate => ADP-D-glycero-beta-D-manno-heptose. ATP + D-glycero-beta-D-manno-Heptose 1-phosphate <=> Diphosphate + ADP-D-glycero-beta-D-manno-heptose (R05644, EC 2.7.7.70). Catalysed by D-glycero-beta-D-manno-heptose 1-phosphate adenylyltransferase: rfaE2 (CEW83_18925).
Step 5: ADP-D-glycero-beta-D-manno-heptose <=> ADP-L-glycero-beta-D-manno-heptose (R05176, EC 5.1.3.20). Catalysed by ADP-L-glycero-D-manno-heptose 6-epimerase: CEW83_17850.

dTDP-L-Rha biosynthesis, Glc-1P => dTDP-L-Rha (module M00793, complete in this genome)
Step 1: D-Glucose 1-phosphate => dTDP-glucose. dTTP + D-Glucose 1-phosphate <=> Diphosphate + dTDP-glucose (R02328, EC 2.7.7.24). Catalysed by glucose-1-phosphate thymidylyltransferase: rfbA (CEW83_08515).
Step 2: dTDP-glucose => dTDP-4-oxo-6-deoxy-D-glucose. dTDP-glucose <=> dTDP-4-oxo-6-deoxy-D-glucose + H2O (R06513, EC 4.2.1.46). Catalysed by dTDP-glucose 4,6-dehydratase: rfbB (CEW83_08525).
Step 3: dTDP-4-oxo-6-deoxy-D-glucose <=> dTDP-4-dehydro-beta-L-rhamnose (R06514, EC 5.1.3.13). Catalysed by dTDP-4-dehydrorhamnose 3,5-epimerase: rfbC (CEW83_08510).
Step 4: dTDP-4-dehydro-beta-L-rhamnose => dTDP-L-rhamnose. dTDP-L-rhamnose + NADP+ <=> dTDP-4-dehydro-beta-L-rhamnose + NADPH + H+ (R02777, EC 1.1.1.133). Catalysed by dTDP-4-dehydrorhamnose reductase: CEW83_08520.

CMP-KDO biosynthesis, ribulose-5P => CMP-KDO (module M00063, partly present)
Step 1: D-Ribulose 5-phosphate <=> D-Arabinose 5-phosphate. D-Arabinose 5-phosphate <=> D-Ribulose 5-phosphate (R01530, EC 5.3.1.13). Catalysed by arabinose-5-phosphate isomerase: CEW83_10940.
Step 2: D-Arabinose 5-phosphate => 3-Deoxy-D-manno-octulosonate 8-phosphate. 3-Deoxy-D-manno-octulosonate 8-phosphate + Orthophosphate <=> Phosphoenolpyruvate + D-Arabinose 5-phosphate + H2O (R03254, EC 2.5.1.55). Catalysed by 2-dehydro-3-deoxyphosphooctonate aldolase (KDO 8-P synthase): CEW83_01285.
Step 3: 3-Deoxy-D-manno-octulosonate 8-phosphate => 3-Deoxy-D-manno-octulosonate. Reaction R03350. No gene is listed for this step.
Step 4: 3-Deoxy-D-manno-octulosonate => CMP-3-deoxy-D-manno-octulosonate. CTP + 3-Deoxy-D-manno-octulosonate <=> Diphosphate + CMP-3-deoxy-D-manno-octulosonate (R03351, EC 2.7.7.38). Catalysed by 3-deoxy-manno-octulosonate cytidylyltransferase (CMP-KDO synthetase): CEW83_08075.

GDP-DDmanHep biosynthesis, sedoheptulose-7P => GDP-DDmanHep (module M01028, partly present)
Step 1: Sedoheptulose 7-phosphate <=> D-glycero-alpha-D-manno-Heptose 7-phosphate (R09769, EC 5.3.1.28). Catalysed by D-sedoheptulose 7-phosphate isomerase: CEW83_18345.
Step 2: D-glycero-alpha-D-manno-Heptose 7-phosphate => D-glycero-alpha-D-manno-Heptose 1,7-bisphosphate. Reaction R09770. No gene is listed for this step.
Step 3: D-glycero-alpha-D-manno-Heptose 1,7-bisphosphate => D-glycero-alpha-D-manno-Heptose 1-phosphate. D-glycero-alpha-D-manno-Heptose 1,7-bisphosphate + H2O <=> D-glycero-alpha-D-manno-Heptose 1-phosphate + Orthophosphate (R09771, EC 3.1.3.83). Catalysed by D-glycero-D-manno-heptose 1,7-bisphosphate phosphatase: CEW83_10975.
Step 4: D-glycero-alpha-D-manno-Heptose 1-phosphate => GDP-D-glycero-alpha-D-manno-heptose. Reaction R09772. No gene is listed for this step.

UDP-GalNAcA biosynthesis, UDP-GlcNAc => UDP-GalNAcA (module M01036, partly present)
Step 1: UDP-N-acetyl-alpha-D-glucosamine => UDP-N-acetyl-2-amino-2-deoxy-D-glucuronate. UDP-N-acetyl-alpha-D-glucosamine + 2 NAD+ + H2O <=> UDP-N-acetyl-2-amino-2-deoxy-D-glucuronate + 2 NADH + 2 H+ (R00421, EC 1.1.1.136). Catalysed by UDP-N-acetyl-D-glucosamine/UDP-N-acetyl-D-galactosamine dehydrogenase: CEW83_10415.
Step 2: UDP-N-acetyl-2-amino-2-deoxy-D-glucuronate <=> UDP-N-acetyl-D-galactosaminuronic acid. Reaction R08706. No gene is listed for this step.
Step 3: From the substrate of step 1: UDP-N-acetyl-alpha-D-glucosamine => UDP-N-acetyl-D-galactosamine. Reaction R00418. No gene is listed for this step.
Step 4: UDP-N-acetyl-D-galactosamine => UDP-N-acetyl-D-galactosaminuronic acid. UDP-N-acetyl-D-galactosamine + 2 NAD+ + H2O <=> UDP-N-acetyl-D-galactosaminuronic acid + 2 NADH + 2 H+ (R06894, EC 1.1.1.-). Catalysed by UDP-N-acetyl-D-glucosamine/UDP-N-acetyl-D-galactosamine dehydrogenase: CEW83_10415.

CMP-Leg5Ac7Ac biosynthesis, UDP-BacNAc4NAc => CMP-Leg5Ac7Ac (module M01011, partly present)
Step 1: UDP-N,N'-diacetylbacillosamine => 2,4-Diacetamido-2,4,6-trideoxy-D-mannopyranose. Reaction R10187. No gene is listed for this step.
Step 2: 2,4-Diacetamido-2,4,6-trideoxy-D-mannopyranose => N,N'-Diacetyllegionaminate. 2,4-Diacetamido-2,4,6-trideoxy-D-mannopyranose + Phosphoenolpyruvate + H2O <=> N,N'-Diacetyllegionaminate + Orthophosphate (R10304, EC 2.5.1.101). Catalysed by N,N'-diacetyllegionaminate synthase: neuB (CEW83_19880).
Step 3: N,N'-Diacetyllegionaminate => CMP-N,N'-diacetyllegionaminate. CTP + N,N'-Diacetyllegionaminate <=> CMP-N,N'-diacetyllegionaminate + Diphosphate (R10182, EC 2.7.7.82). Catalysed by CMP-N,N'-diacetyllegionaminic acid synthase: CEW83_19910.

Further reactions
  UDP-glucose => UDP-glucuronate. UDP-glucose + H2O + 2 NAD+ <=> UDP-glucuronate + 2 NADH + 2 H+ (R00286, EC 1.1.1.22). Catalysed by UDPglucose 6-dehydrogenase: CEW83_00580.
  CDP-4-dehydro-6-deoxy-D-glucose => CDP-4-dehydro-3,6-dideoxy-D-glucose. CDP-4-dehydro-3,6-dideoxy-D-glucose + NAD+ + H2O <=> CDP-4-dehydro-6-deoxy-D-glucose + NADH + H+ (R03391, EC 1.17.1.1). Catalysed by CDP-4-dehydro-6-deoxyglucose reductase, E3: CEW83_13460.
  CDP-4-dehydro-6-deoxy-D-glucose => CDP-4-dehydro-3,6-dideoxy-D-glucose. CDP-4-dehydro-3,6-dideoxy-D-glucose + NADP+ + H2O <=> CDP-4-dehydro-6-deoxy-D-glucose + NADPH + H+ (R03392, EC 1.17.1.1). Catalysed by CDP-4-dehydro-6-deoxyglucose reductase, E3: CEW83_13460.
  UDP-N-acetyl-alpha-D-glucosamine <=> UDP-N-acetyl-D-mannosamine (R00420, EC 5.1.3.14). Catalysed by UDP-N-acetylglucosamine 2-epimerase (non-hydrolysing): CEW83_18735.
  D-Mannose 1-phosphate <=> GDP-mannose. GTP + D-Mannose 1-phosphate <=> Diphosphate + GDP-mannose (R00885, EC 2.7.7.13). Catalysed by mannose-1-phosphate guanylyltransferase / mannose-6-phosphate isomerase: CEW83_08495, CEW83_08600.
  D-Glucose 1-phosphate <=> UDP-glucose. UTP + D-Glucose 1-phosphate <=> Diphosphate + UDP-glucose (R00289, EC 2.7.7.9). Catalysed by UTP--glucose-1-phosphate uridylyltransferase: galU (CEW83_04815); UTP---glucose-1-phosphate uridylyltransferase: CEW83_08575.
  N-Acetyl-alpha-D-glucosamine 1-phosphate => UDP-N-acetyl-alpha-D-glucosamine. UTP + N-Acetyl-alpha-D-glucosamine 1-phosphate <=> Diphosphate + UDP-N-acetyl-alpha-D-glucosamine (R00416, EC 2.7.7.23). Catalysed by bifunctional UDP-N-acetylglucosamine pyrophosphorylase / glucosamine-1-phosphate N-acetyltransferase: glmU (CEW83_12435).

Compounds on the reference map, across all species
UDP-glucose; UDP-N-acetyl-alpha-D-glucosamine; GDP-mannose; D-Glucose 1-phosphate; CMP-N-acetylneuraminate; UDP-glucuronate; D-Ribulose 5-phosphate; UDP-N-acetyl-D-galactosamine; N-Acetylneuraminate; D-Mannose 6-phosphate; GDP-L-fucose; CDP-glucose; D-Mannose 1-phosphate; N-Acetyl-D-mannosamine; dTDP-4-dehydro-beta-L-rhamnose; dTDP-glucose; Ferricytochrome b5; Ferrocytochrome b5; D-Arabinose 5-phosphate; UDP-N-acetyl-D-mannosamine; 3-Deoxy-D-manno-octulosonate; CDP-4-dehydro-6-deoxy-D-glucose; GDP-4-dehydro-6-deoxy-D-mannose; CDP-abequose; UDP-L-rhamnose; UDP-L-iduronate; GDP-6-deoxy-D-talose; GDP-6-deoxy-D-mannose; dTDP-6-deoxy-beta-L-talose; dTDP-L-rhamnose; N-Glycoloyl-neuraminate; CDP-3,6-dideoxy-D-glucose; CDP-3,6-dideoxy-D-mannose; CMP-N-glycoloylneuraminate; UDP-4-dehydro-6-deoxy-D-glucose; CMP-3-deoxy-D-manno-octulosonate; N-Acetyl-D-mannosamine 6-phosphate; dTDP-4-amino-4,6-dideoxy-D-glucose; CDP-4-dehydro-3,6-dideoxy-D-glucose; dTDP-4-amino-4,6-dideoxy-D-galactose; 3-Deoxy-D-manno-octulosonate 8-phosphate; N-Acetyl-alpha-D-glucosamine 1-phosphate; UDP-N-acetyl-2-amino-2-deoxy-D-glucuronate; UDP-2-acetamido-4-dehydro-2,6-dideoxyglucose; UDP-2-acetamido-4-amino-2,4,6-trideoxy-alpha-D-glucose; Sedoheptulose 7-phosphate; dTDP-4-acetamido-4,6-dideoxy-D-glucose; UDP-N-acetyl-D-mannosaminouronate; N-Acetylneuraminate 9-phosphate; ADP-D-glycero-beta-D-manno-heptose; ADP-L-glycero-beta-D-manno-heptose; dTDP-D-fucose; D-glycero-beta-D-manno-Heptose 7-phosphate; D-glycero-beta-D-manno-Heptose 1-phosphate; D-glycero-beta-D-manno-Heptose 1,7-bisphosphate; dTDP-4-oxo-6-deoxy-D-glucose; dTDP-3-oxo-6-deoxy-D-glucose; dTDP-3-amino-3,6-dideoxy-D-glucose; UDP-N-acetyl-D-galactosaminuronic acid; UDP-L-Ara4N; UDP-L-Ara4FN; UDP-L-Ara4O; Undecaprenyl phosphate alpha-L-Ara4FN; Undecaprenyl phosphate alpha-L-Ara4N; CDP-4-dehydro-3,6-dideoxy-D-glucose epimer; CDP-ascarylose; UDP-4-keto-rhamnose; UDP-2,3-diacetamido-2,3-dideoxy-alpha-D-glucuronate; UDP-2,3-diacetamido-2,3-dideoxy-alpha-D-mannuronate; UDP-2-acetamido-2,6-dideoxy-beta-L-arabino-hexos-4-ulose; D-glycero-alpha-D-manno-Heptose 7-phosphate; D-glycero-alpha-D-manno-Heptose 1,7-bisphosphate; D-glycero-alpha-D-manno-Heptose 1-phosphate; GDP-D-glycero-alpha-D-manno-heptose; dTDP-3-amino-3,6-dideoxy-alpha-D-galactopyranose; dTDP-3-dehydro-6-deoxy-alpha-D-galactopyranose; UDP-4-amino-4,6-dideoxy-N-acetyl-beta-L-altrosamine; UDP-2,4-bis(acetamido)-2,4,6-trideoxy-beta-L-altropyranose; 2,4-Bis(acetamido)-2,4,6-trideoxy-beta-L-altropyranose; Pseudaminic acid; CMP-pseudaminic acid; dTDP-3-acetamido-3,6-dideoxy-alpha-D-galactopyranose; UDP-N,N'-diacetylbacillosamine; UDP-2-acetamido-3-amino-2,3-dideoxy-alpha-D-glucuronate; UDP-2-acetamido-2-deoxy-alpha-D-ribo-hex-3-uluronate; dTDP-4-acetamido-4,6-dideoxy-alpha-D-galactose; N,N'-Diacetyllegionaminate; CMP-N,N'-diacetyllegionaminate; 2,4-Diacetamido-2,4,6-trideoxy-D-mannopyranose; GDP-4-dehydro-3,6-dideoxy-alpha-D-mannose; GDP-beta-L-colitose; GDP-4-amino-4,6-dideoxy-alpha-D-mannose; GDP-4-acetamido-4,6-dideoxy-alpha-D-mannose; dTDP-alpha-D-fucofuranose; UDP-2-acetamido-2,6-dideoxy-beta-L-talose; UDP-2-acetamido-2,6-dideoxy-beta-L-lyxo-4-hexulose; UDP-N-acetyl-beta-L-fucosamine; 3-Deoxy-D-glycero-D-galacto-non-2-ulopyranosonate; 3-Deoxy-D-glycero-D-galacto-non-2-ulopyranosonate 9-phosphate; CMP-3-deoxy-D-glycero-D-galacto-non-2-ulopyranosonate; UDP-2-acetamido-2-deoxy-alpha-D-galacturonamide; UDP-2,3-dideoxy-2-acetamido-3-acetamidino-alpha-D-mannuronic acid; UDP-2-acetamido-4-(D-alanylamino)-2,4,6-trideoxy-alpha-D-glucopyranose; UDP-2-acetamido-4-(D-alanylamino)-2,4,6-trideoxy-alpha-D-mannopyranose; 2-Acetamido-4-(D-alanylamino)-2,4,6-trideoxy-D-mannopyranose; 5-N-Acetyl-7-N-(D-alanyl)-legionaminic acid; CMP-5-N-acetyl-7-N-(D-alanyl)-legionaminic acid; UDP-2,4-diacetamido-2,4,6-trideoxy-beta-L-idose; UDP-2,4-diacetamido-2,4,6-trideoxy-beta-L-gulose; 2,4-Diacetamido-2,4,6-trideoxy-beta-L-gulose; 5,7-Diacetamido-3,5,7,9-tetradeoxy-L-glycero-D-galacto-non-2-ulosonic acid; CMP-5,7-diacetamido-3,5,7,9-tetradeoxy-L-glycero-D-galacto-non-2-ulosonic acid; dTDP-3-acetamido-3,6-dideoxy-alpha-D-glucose; UDP-2-acetamido-2,6-dideoxy-alpha-D-galactose; UDP-2-acetamido-2,6-dideoxy-alpha-D-glucose; UDP-2,6-dideoxy-2-acetamidino-beta-L-galactose; UDP-4-amino-4,6-dideoxy-N-acetyl-beta-L-idosamine; GDP-N-formyl-alpha-D-perosamine; UDP-2-acetamido-4-amino-2,4,6-trideoxy-D-galactose; UDP-2-acetamido-2-deoxy-L-altruronic acid; UDP-N-acetyl-alpha-D-xylosamine; UDP-yelosamine

Modules complete in this genome
  ADP-LDmanHep biosynthesis, sedoheptulose-7P => ADP-LDmanHep (M00064)
  dTDP-L-Rha biosynthesis, Glc-1P => dTDP-L-Rha (M00793)

Related pathways
  Pentose phosphate pathway; Fructose and mannose metabolism; Amino sugar and nucleotide sugar metabolism; Lipopolysaccharide biosynthesis
